L-lysine biosynthesis via AAA pathway in Trichophyton tonsurans CBS 112818

Class: Amino-acid biosynthesis. Proteins placed by automatic annotation (unreviewed entries).

Sub-pathway: L-alpha-aminoadipate from 2-oxoglutarate
Step 1 of 5: homocitrate synthase (EC 2.3.3.14). Genes: TESG_05301 (F2S364)
  acetyl-CoA + 2-oxoglutarate + H2O = (2R)-homocitrate + CoA + H(+) [RHEA:12929]
Step 3 of 5: homoaconitate hydratase (EC 4.2.1.36). Genes: TESG_03789 (F2RYE0)
  (2R,3S)-homoisocitrate = cis-homoaconitate + H2O [RHEA:15485]

Sub-pathway: L-lysine from L-alpha-aminoadipate (fungal route)
Step 1 of 3: L-2-aminoadipate reductase (EC 1.2.1.95); L-aminoadipate-semialdehyde dehydrogenase (EC 1.2.1.31). Genes: TESG_05243 (F2S303)
  (S)-2-amino-6-oxohexanoate + AMP + diphosphate + NADP(+) = L-2-aminoadipate + NADPH + ATP + H(+) [RHEA:46936]
  (S)-2-amino-6-oxohexanoate + NADP(+) + H2O = L-2-aminoadipate + NADPH + 2 H(+) [RHEA:12304]
  (S)-2-amino-6-oxohexanoate + NAD(+) + H2O = L-2-aminoadipate + NADH + 2 H(+) [RHEA:12308]
Step 3 of 3: saccharopine dehydrogenase (NAD(+), L-lysine-forming) (EC 1.5.1.7). Genes: TESG_05396 (F2S2U4)
  L-saccharopine + NAD(+) + H2O = L-lysine + 2-oxoglutarate + NADH + H(+) [RHEA:12440]
